A KEGG organism pathway
Organism: Marixanthomonas sp. SCSIO 43207 (Prokaryotes > Bacteria > Bacteroidota > Marixanthomonas)
Projected from a reference pathway through KEGG orthologs, so not all of it need apply to this organism.

## Reactions
- 2-Fluorobenzoate => 2-Fluorocyclohexadiene-cis,cis-1,2-diol-1-carboxylate. 2-Fluorobenzoate + NADH + H+ + Oxygen <=> 2-Fluorocyclohexadiene-cis,cis-1,2-diol-1-carboxylate + NAD+ (R08100, EC 1.14.12.10). Catalysed by benzoate/toluate 1,2-dioxygenase reductase component: INR76_06500.
- 2-Fluorobenzoate => 6-Fluorocyclohexadiene-cis,cis-1,2-diol-1-carboxylate. 2-Fluorobenzoate + NADH + H+ + Oxygen <=> 6-Fluorocyclohexadiene-cis,cis-1,2-diol-1-carboxylate + NAD+ (R08101, EC 1.14.12.10). Catalysed by benzoate/toluate 1,2-dioxygenase reductase component: INR76_06500.
- 3-Fluorobenzoate => 3-Fluorocyclohexadiene-cis,cis-1,2-diol-1-carboxylate. 3-Fluorobenzoate + NADH + Oxygen + H+ <=> 3-Fluorocyclohexadiene-cis,cis-1,2-diol-1-carboxylate + NAD+ (R08108, EC 1.14.12.10). Catalysed by benzoate/toluate 1,2-dioxygenase reductase component: INR76_06500.
- 3-Fluorobenzoate => 5-Fluorocyclohexadiene-cis,cis-1,2-diol-1-carboxylate. 3-Fluorobenzoate + NADH + H+ + Oxygen <=> 5-Fluorocyclohexadiene-cis,cis-1,2-diol-1-carboxylate + NAD+ (R08109, EC 1.14.12.10). Catalysed by benzoate/toluate 1,2-dioxygenase reductase component: INR76_06500.
- 4-Fluorobenzoate => 4-Fluorocyclohexadiene-cis,cis-1,2-diol-1-carboxylate. 4-Fluorobenzoate + NADH + H+ + Oxygen <=> 4-Fluorocyclohexadiene-cis,cis-1,2-diol-1-carboxylate + NAD+ (R08110, EC 1.14.12.10). Catalysed by benzoate/toluate 1,2-dioxygenase reductase component: INR76_06500.

The pathway described above: Fluorobenzoate degradation - Marixanthomonas sp. SCSIO 43207
KEGG pathway marx00364
Class: Metabolism > Xenobiotics biodegradation and metabolism
